Salvage Pathways of Pyrimidine Deoxyribonucleotides (SMP0508548)

Organism: Escherichia coli O113:H21
Category: Metabolite Pathway / Metabolic
Propagated by homology from SMP0002073

Summary:
The pathway begins with the introduction of deoxycytidine into the cytosol, either through a nupG symporter or a nupC symporter. Once inside it is deaminated when reacting with a water molecule, a hydrogen ion and a deoxycytidine deaminase resulting in the release of an ammonium and a deoxyuridine. Deoxyuridine can also be imported through a nupG symporter or a nupC symporter. Deoxyuridine can react with an ATP through a deoxyuridine kinase resulting in the release of a ADP , a hydrogen ion and a dUMP. Deoxyuridine can also react with a phosphate through a uracil phosphorylase resulting in the release of a uracil and a deoxy-alpha-D-ribose 1-phosphate. This compound in turn reacts with a thymine through a thymidine phosphorylase resulting in the release of a phosphate and a thymidine. Thymidine in turn reacts with an ATP through a thymidine kinase resulting in a release of an ADP, a hydrogen ion and a dTMP

Genes in the diagram:
nupC, nupG, tdk, deoA, cdd

Compounds and other labels in the diagram:
5-Thymidylic acid; Adenosine diphosphate; Adenosine triphosphate; Ammonium; Deoxycytidine; Deoxyribose 1-phosphate; Deoxyuridine; Hydrogen Ion; Phosphate; Thymidine; Thymine; Uracil; Water

References:
PMID 2060797, PMID 2041474, PMID 7773397, PMID 7610040, PMID 9278503, PMID 16738553, PMID 2575702, PMID 1567863, PMID 8022285, PMID 9205837, PMID 3311747